EMBL GEMs Aeromonas eucrenophila CECT 4224: Alternate Carbon Metabolism
Organism: Aeromonas eucrenophila CECT 4224
98 reactions and 94 genes.
The model file names no subsystems; reactions are grouped by the subsystem or pathway that their identifiers have in BiGG, VMH, KEGG or MetaCyc, so a group may be only a fragment of its pathway.

reaction | equation | compartment | EC | gene rule | PMID
A5PISO: Arabinose-5-phosphate isomerase | D-Ribulose 5-phosphate <=> D-Arabinose 5-phosphate | cytosol | 5.3.1.13 | WP_033129882.1 or WP_042641415.1 | -
AAMYL: Alpha-amylase | 1,4-alpha-D-glucan => Maltohexaose | cytosol | - | WP_042642319.1 | -
AMALT4: Amylomaltase (maltohexaose) | Maltose + Maltohexaose => D-Glucose + Maltoheptaose | cytosol | 2.4.1.25 | WP_042641523.1 | -
MLTG5: Maltodextrin glucosidase (maltoheptaose) | H2O + Maltoheptaose => D-Glucose + Maltohexaose | cytosol | 3.2.1.20 | WP_042642955.1 or WP_042644615.1 | -
MLTG4: Maltodextrin glucosidase (maltohexaose) | H2O + Maltohexaose => D-Glucose + Maltopentaose | cytosol | 3.2.1.20 | WP_042642955.1 or WP_042644615.1 | -
AMALT3: Amylomaltase (maltopentaose) | Maltose + Maltopentaose => D-Glucose + Maltohexaose | cytosol | 2.4.1.25 | WP_042641523.1 | -
MLTP2: Maltodextrin phosphorylase (maltohexaose) | Maltohexaose + Phosphate <=> D-Glucose 1-phosphate + Maltopentaose | cytosol | 2.4.1.1 | WP_042638046.1 | -
MLTP1: Maltodextrin phosphorylase (maltopentaose) | Maltopentaose + Phosphate <=> D-Glucose 1-phosphate + Maltotetraose | cytosol | 2.4.1.1 | WP_042638046.1 | -
MLTP3: Maltodextrin phosphorylase (maltoheptaose) | Maltoheptaose + Phosphate <=> D-Glucose 1-phosphate + Maltohexaose | cytosol | 2.4.1.1 | WP_042638046.1 | -
PGMT: Phosphoglucomutase | D-Glucose 1-phosphate <=> D-Glucose 6-phosphate | cytosol | 5.4.2.5 | WP_042641970.1 or WP_042643822.1 | -
UGLT: UDPglucose--hexose-1-phosphate uridylyltransferase | Alpha-D-Galactose 1-phosphate + UDPglucose <=> D-Glucose 1-phosphate + UDPgalactose | cytosol | 2.7.7.12 | WP_042644537.1 | -
UDPG4E: UDPglucose 4-epimerase | UDPglucose <=> UDPgalactose | cytosol | 5.1.3.2 | WP_042639504.1 or WP_042639858.1 or WP_042641663.1 or WP_042644535.1 | -
AMALT2: Amylomaltase (maltotetraose) | Maltose + Maltotetraose => D-Glucose + Maltopentaose | cytosol | 2.4.1.25 | WP_042641523.1 | -
MLTG3: Maltodextrin glucosidase (maltopentaose) | H2O + Maltopentaose => D-Glucose + Maltotetraose | cytosol | 3.2.1.74 | WP_042642955.1 or WP_042644615.1 | -
MLTG2: Maltodextrin glucosidase (maltotetraose) | H2O + Maltotetraose => D-Glucose + Maltotriose | cytosol | - | WP_042642955.1 or WP_042644615.1 | -
AMALT1: Amylomaltase (maltotriose) | Maltose + Maltotriose => D-Glucose + Maltotetraose | cytosol | 2.4.1.25 | WP_042641523.1 | -
MLTG1: Maltodextrin glucosidase (maltotriose) | H2O + Maltotriose => D-Glucose + Maltose | cytosol | 3.2.1.20 | WP_042642955.1 or WP_042644615.1 | -
MTI: Maltose trehalose isomerase | Trehalose <=> Maltose | cytosol | 5.4.99.16 | WP_042638632.1 | -
AAMYLpp: Alpha-amylase (periplasm) | 1,4-alpha-D-glucan => Maltohexaose | periplasm | - | WP_042639638.1 | -
AB6PGH: Arbutin 6-phosphate glucohydrolase | Arbutin 6-phosphate + H2O => D-Glucose 6-phosphate + Hydroquinone | cytosol | 3.2.1.86 | WP_042637959.1 or WP_042638519.1 | -
ACM6PH: N-acetylmuramate 6-phosphate hydrolase | N-acetylmuramate 6-phosphate + H2O => N-Acetyl-D-glucosamine 6-phosphate + D-Lactate | cytosol | 4.2.1.126 | - | -
AGDC: N-acetylglucosamine-6-phosphate deacetylase | N-Acetyl-D-glucosamine 6-phosphate + H2O => Acetate + D-Glucosamine 6-phosphate | cytosol | 3.5.1.25 | WP_042641998.1 or WP_042642337.1 | -
G6PDA: Glucosamine-6-phosphate deaminase | D-Glucosamine 6-phosphate + H2O => D-Fructose 6-phosphate + Ammonium | cytosol | 3.5.99.6 | WP_042641996.1 | -
F6PP: D-fructose 6-phosphate phosphatase | D-Fructose 6-phosphate + H2O => D-Fructose + Phosphate | cytosol | - | WP_042637951.1 | -
HEX7: Hexokinase (D-fructose:ATP) | ATP + D-Fructose => ADP + D-Fructose 6-phosphate + H+ | cytosol | 2.7.1.4 | WP_042641201.1 or WP_042644560.1 | -
M1PD: Mannitol-1-phosphate 5-dehydrogenase | D-Mannitol 1-phosphate + Nicotinamide adenine dinucleotide <=> D-Fructose 6-phosphate + H+ + Nicotinamide adenine dinucleotide - reduced | cytosol | 1.1.1.17 | WP_042643029.1 | -
MAN6PI: Mannose-6-phosphate isomerase | D-Mannose 6-phosphate <=> D-Fructose 6-phosphate | cytosol | 5.3.1.8 | WP_042639940.1 | -
ADNUC: Adenosine hydrolase | Adenosine + H2O => Adenine + D-Ribose | cytosol | 3.2.2.8 | WP_042640012.1 | -
RBK: Ribokinase | ATP + D-Ribose => ADP + H+ + Alpha-D-Ribose 5-phosphate | cytosol | 2.7.1.15 | WP_042638236.1 or WP_042639281.1 or WP_042644240.1 | -
PPM: Phosphopentomutase | Alpha-D-Ribose 1-phosphate <=> Alpha-D-Ribose 5-phosphate | cytosol | 5.4.2, 5.4.2.2, 5.4.2.7 | WP_042643232.1 | -
R5PP: Ribose 5-phosphate phosphatase | H2O + Alpha-D-Ribose 5-phosphate => Phosphate + D-Ribose | cytosol | - | WP_042637951.1 | -
ALCD1: Alcohol dehydrogenase (methanol) | Methanol + Nicotinamide adenine dinucleotide <=> Formaldehyde + H+ + Nicotinamide adenine dinucleotide - reduced | cytosol | 1.1.1.244 | WP_042643457.1 | -
ALCD19: Alcohol dehydrogenase (glycerol) | D-Glyceraldehyde + H+ + Nicotinamide adenine dinucleotide - reduced <=> Glycerol + Nicotinamide adenine dinucleotide | cytosol | 1.1.1.72 | WP_042639326.1 or WP_042642026.1 | -
GLYK: Glycerol kinase | ATP + Glycerol => ADP + Glycerol 3-phosphate + H+ | cytosol | 2.7.1.30 | WP_042641793.1 | -
G3PD2: Glycerol-3-phosphate dehydrogenase (NADP) | Glycerol 3-phosphate + Nicotinamide adenine dinucleotide phosphate <=> Dihydroxyacetone phosphate + H+ + Nicotinamide adenine dinucleotide phosphate - reduced | cytosol | 1.1.1.94 | WP_042639195.1 | -
ALKP: Alkaline phosphatase | Dihydroxyacetone phosphate + H2O => Dihydroxyacetone + Phosphate | cytosol | 3.1.3.2 | WP_042640242.1 | -
DHAPT: Dihydroxyacetone phosphotransferase | Dihydroxyacetone + Phosphoenolpyruvate => Dihydroxyacetone phosphate + Pyruvate | cytosol | 2.7.1.121 | WP_005303128.1 and WP_042639847.1 and WP_042643480.1 and WP_042643482.1 and WP_042643484.1 | -
TGBPA: Tagatose-bisphosphate aldolase | D-Tagatose 1,6-biphosphate <=> Dihydroxyacetone phosphate + Glyceraldehyde 3-phosphate | cytosol | 4.1.2.40 | - | -
MCITL2: Methylisocitrate lyase | Methylisocitrate <=> Pyruvate + Succinate | cytosol | 4.1.3.30 | WP_042640556.1 | -
G3PT: Glycerol-3-phosphatase | Glycerol 3-phosphate + H2O => Glycerol + Phosphate | cytosol | 3.1.3.21 | WP_042637951.1 or WP_042644025.1 | -
ALDD3y: Aldehyde dehydrogenase (propanal, NADP) | H2O + Nicotinamide adenine dinucleotide phosphate + Propanal => 2 H+ + Nicotinamide adenine dinucleotide phosphate - reduced + Propionate (n-C3:0) | cytosol | - | WP_042639686.1 | -
ACCOAL: Acetate-CoA ligase (ADP-forming) | ATP + Coenzyme A + Propionate (n-C3:0) => ADP + Phosphate + Propanoyl-CoA | cytosol | 6.2.1.13 | WP_042644178.1 | -
MCITS: 2-methylcitrate synthase | H2O + Oxaloacetate + Propanoyl-CoA => 2-Methylcitrate + Coenzyme A + H+ | cytosol | 2.3.3.5 | WP_042640554.1 | -
MCITD: 2-methylcitrate dehydratase | 2-Methylcitrate => Cis-2-Methylaconitate + H2O | cytosol | 4.2.1.79 | - | -
MICITDr: 2-methylisocitrate dehydratase | Cis-2-Methylaconitate + H2O <=> Methylisocitrate | cytosol | 4.2.1.99 | WP_042640552.1 or WP_042641451.1 | -
PTA2: Phosphate acetyltransferase | Phosphate + Propanoyl-CoA => Coenzyme A + Propanoyl phosphate | cytosol | 2.3.1.8 | WP_042644750.1 | -
PPAKr: Propionate kinase | ADP + Propanoyl phosphate <=> ATP + Propionate (n-C3:0) | cytosol | 2.7.2.15 | - | -
ARABDI: L-fucose isomerase | D Arabinose <=> D-Ribulose | cytosol | 5.3.1.3 | WP_042643126.1 | -
ARAI: L-arabinose isomerase | L-Arabinose <=> L-Ribulose | cytosol | 5.3.1.4 | WP_042639450.1 | -
RBK_L1: L-ribulokinase (L-ribulose) | ATP + L-Ribulose => ADP + H+ + L-Ribulose 5-phosphate | cytosol | 2.7.1.16 | WP_042639454.1 | -
RBP4E: L-ribulose-phosphate 4-epimerase | L-Ribulose 5-phosphate <=> D-Xylulose 5-phosphate | cytosol | 5.1.3.4 | WP_042639452.1 | -
ARGDr: Arginine deiminase | L-Arginine + H2O => L-Citrulline + Ammonium | cytosol | 3.5.3.6 | WP_042644523.1 | -
BGLA1: 6-phospho-beta-glucosidase | H2O + 6pgg c => D-Glucose 6-phosphate + D-Glucose | cytosol | - | WP_042638519.1 | -
BUTAFDOR: Butyraldehyde:ferredoxin oxidoreductase | Butanal + H2O + Ferredoxin (oxidized form 4:2) <=> Butyrate (n-C4:0) + 3 H+ + Ferredoxin (reduced form 4:2) | cytosol | - | - | -
VOR2b: 3-methyl-2-oxobutanoate dehydrogenase (ferredoxin) | 3-Methyl-2-oxobutanoate + Coenzyme A + Ferredoxin (oxidized form 4:2) <=> CO2 + H+ + Isobutyryl-CoA + Ferredoxin (reduced form 4:2) | cytosol | - | - | -
CDGUNPD: 3,5-cyclic-nucleotide phosphodiesterase | H2O + Cyclic diguanosine monophosphate => H+ + 5-Phosphoguanylyl(3->5)guanosine | cytosol | - | WP_033129651.1 or WP_042640172.1 or WP_042640789.1 or WP_042641917.1 or WP_042641942.1 or WP_042642577.1 or WP_042642796.1 or WP_042644825.1 | -
CYTDH: Cytidine hydrolase | Cytidine + H2O => Cytosine + D-Ribose | cytosol | 3.2.2.8 | WP_042640012.1 or WP_042642092.1 | -
DC6PH: Diacetylchitobiose-6-phosphate hydrolase | Diacetylchitobiose-6-phosphate + H2O => N-Acetyl-D-glucosamine + N-Acetyl-D-glucosamine 6-phosphate | cytosol | - | WP_042640478.1 | -
DDGLK: 2-dehydro-3-deoxygluconokinase | 2-Dehydro-3-deoxy-D-gluconate + ATP => 2-Dehydro-3-deoxy-D-gluconate 6-phosphate + ADP + H+ | cytosol | 2.7.1.45 | WP_042638762.1 | -
DRBK: Deoxyribokinase | ATP + Deoxyribose => 2-Deoxy-D-ribose 5-phosphate + ADP + H+ | cytosol | 2.7.1.15 | WP_042644240.1 | -
DRPA: Deoxyribose-phosphate aldolase | 2-Deoxy-D-ribose 5-phosphate => Acetaldehyde + Glyceraldehyde 3-phosphate | cytosol | 4.1.2.4 | WP_042643228.1 | -
ALDD2x: Aldehyde dehydrogenase (acetaldehyde, NAD) | Acetaldehyde + H2O + Nicotinamide adenine dinucleotide => Acetate + 2 H+ + Nicotinamide adenine dinucleotide - reduced | cytosol | 1.2.1.5 | WP_042639686.1 | -
ALDD2y: Aldehyde dehydrogenase (acetaldehyde, NADP) | Acetaldehyde + H2O + Nicotinamide adenine dinucleotide phosphate => Acetate + 2 H+ + Nicotinamide adenine dinucleotide phosphate - reduced | cytosol | 1.2.1.5 | WP_042639686.1 | -
PPM2: Phosphopentomutase 2 (deoxyribose) | 2-Deoxy-D-ribose 1-phosphate <=> 2-Deoxy-D-ribose 5-phosphate | cytosol | 5.4.2.7 | WP_042643232.1 | -
FAO4: Fatty acid oxidation (Butanoyl-CoA ) | Butanoyl-CoA + Flavin adenine dinucleotide oxidized + H2O + Nicotinamide adenine dinucleotide => Acetoacetyl-CoA + Flavin adenine dinucleotide reduced + H+ + Nicotinamide adenine dinucleotide - reduced | cytosol | - | WP_042641915.1 and WP_042642625.1 | -
FFSD: Beta-fructofuranosidase | H2O + Sucrose 6-phosphate => D-Fructose + D-Glucose 6-phosphate | cytosol | 3.2.1.26 | WP_042644558.1 | -
FRUK: Fructose-1-phosphate kinase | ATP + D-Fructose 1-phosphate => ADP + D-Fructose 1,6-bisphosphate + H+ | cytosol | 2.7.1.56 | WP_042638172.1 | -
G2PP: Glycerol-2-phosphate phosphatase | Glycerol 2-phosphate + H2O => Glycerol + Phosphate | cytosol | 3.1.3.19 | WP_042640631.1 | -
GALM2pp: Aldose-1-epimerase | Beta D-Galactose => D-Galactose | periplasm | 5.1.3.3 | WP_042639086.1 or WP_042644699.1 | -
GALS3: A-galactosidase (melibiose) | H2O + Melibiose => D-Galactose + D-Glucose | cytosol | 3.2.1.22 | WP_042638794.1 or WP_042644615.1 | -
GALKr: Galactokinase | ATP + D-Galactose <=> ADP + Alpha-D-Galactose 1-phosphate + H+ | cytosol | 2.7.1.6 | WP_042644539.1 | -
GNK: Gluconokinase | ATP + D-Gluconate => 6-Phospho-D-gluconate + ADP + H+ | cytosol | 2.7.1.12 | WP_042639211.1 | -
LACZ: B-galactosidase | H2O + Lactose => D-Galactose + D-Glucose | cytosol | 3.2.1.23 | WP_042639345.1 or WP_042644531.1 | -
LCADi: Lactaldehyde dehydrogenase | H2O + L-Lactaldehyde + Nicotinamide adenine dinucleotide => 2 H+ + L-Lactate + Nicotinamide adenine dinucleotide - reduced | cytosol | 1.2.1.22 | WP_042639686.1 or WP_042642575.1 | -
LCARS: Lacaldehyde reductase (S-propane-1,2-diol forming) | H+ + L-Lactaldehyde + Nicotinamide adenine dinucleotide - reduced <=> (S)-Propane-1,2-diol + Nicotinamide adenine dinucleotide | cytosol | 1.1.1.77 | - | -
MALDDH: Malate decarboxylating oxidoreductase (decarboxylating) | D-Malate + Nicotinamide adenine dinucleotide => CO2 + Nicotinamide adenine dinucleotide - reduced + Pyruvate | cytosol | 1.1.1.83 | - | -
OBTFL: 2-Oxobutanoate formate lyase | 2-Oxobutanoate + Coenzyme A => Formate + Propanoyl-CoA | cytosol | 2.3.1.54 | WP_042643873.1 or (WP_042638995.1 and WP_042642335.1) or (WP_042638995.1 and WP_042642335.1 and WP_042643873.1) | -
PFK_2: Phosphofructokinase | ATP + D-Tagatose 6-phosphate => ADP + H+ + D-Tagatose 1,6-biphosphate | cytosol | 2.7.1.56 | WP_042638119.1 or WP_042638172.1 | -
PGLYCP: Phosphoglycolate phosphatase | 2-Phosphoglycolate + H2O => Glycolate + Phosphate | cytosol | 3.1.3.18 | WP_042638186.1 or WP_042638488.1 or WP_042642930.1 or WP_042643950.1 | -
SUCR: Sucrose hydrolyzing enzyme | H2O + Sucrose => D-Fructose + D-Glucose | cytosol | 3.2.1.48 | WP_042642955.1 or WP_042644558.1 | -
TAUDO: Taurine dioxygenase | 2-Oxoglutarate + O2 + Taurine => Aminoacetaldehyde + CO2 + H+ + Sulfite + Succinate | cytosol | 1.14.11.17 | WP_042640028.1 | -
TRE6PH: Trehalose-6-phosphate hydrolase | H2O + Alpha,alpha'-Trehalose 6-phosphate => D-Glucose 6-phosphate + D-Glucose | cytosol | 3.2.1.93 | WP_042641214.1 | -
UACGALPpp: UDP-N-acetyl-D-galactosamine pyrophosphohydrolase (periplasm) | H2O + UDP-N-acetyl-D-galactosamine => N-Acetyl-D-galactosamine 1-phosphate + 2 H+ + UMP | periplasm | 3.6.1.45 | WP_042644930.1 | -
UACGAMPpp: UDP-N-acetyl-D-glucosamine pyrophosphohydrolase (periplasm) | H2O + UDP-N-acetyl-D-glucosamine => N-Acetyl-D-glucosamine 1-phosphate + 2 H+ + UMP | periplasm | 3.6.1.45 | WP_042644930.1 | -
UDPGALPpp: UDPgalactose pyrophosphohydrolase | H2O + UDPgalactose => Alpha-D-Galactose 1-phosphate + 2 H+ + UMP | periplasm | 3.6.1.45 | WP_042644930.1 | -
UDPGPpp: UDPglucose pyrophosphohydrolase | H2O + UDPglucose => D-Glucose 1-phosphate + 2 H+ + UMP | periplasm | 3.6.1.9 | WP_042644930.1 | -
UGLCURPpp: UDP-D-glucuronate pyrophosphohydrolase (periplasm) | H2O + UDP-D-glucuronate => D-Glucuronate 1-phosphate + 2 H+ + UMP | periplasm | - | WP_042644930.1 | -
URIH: Uridine hydrolase | H2O + Uridine => D-Ribose + Uracil | cytosol | 3.2.2.3 | WP_042640012.1 or WP_042642092.1 | -
XYLI1: Xylose isomerase | D-Xylose <=> D-Xylulose | cytosol | 5.3.1.5 | - | -
XYLK: Xylulokinase | ATP + D-Xylulose => ADP + H+ + D-Xylulose 5-phosphate | cytosol | 2.7.1.17 | WP_042639454.1 | -
XYLK2: L-xylulokinase | ATP + L-Xylulose => ADP + H+ + L-Xylulose 5-phosphate | cytosol | 2.7.1.53 | WP_042639454.1 | -
X5PL3E: L-xylulose 5-phosphate 3-epimerase | L-Xylulose 5-phosphate => L-Ribulose 5-phosphate | cytosol | 5.1.3.22 | WP_042639452.1 | -
GGGABADr: Gamma-glutamyl-gamma aminobutyric acid dehydrogenase | Gamma-glutamyl-gamma-butyraldehyde + H2O + Nicotinamide adenine dinucleotide phosphate <=> Gamma-glutamyl-gamma aminobutyric acid + 2 H+ + Nicotinamide adenine dinucleotide phosphate - reduced | cytosol | 1.2.1.- | - | -
GGGABAH: Gamma-glutamyl-gamma-aminobutyric acid hydrolase | Gamma-glutamyl-gamma aminobutyric acid + H2O => 4-Aminobutanoate + L-Glutamate | cytosol | 3.5.1.94 | WP_042642931.1 | -
GGPTRCS: Gamma glutamyl putrescine synthase | ATP + L-Glutamate + Putrescine => ADP + Gamma-glutamyl-putrescine + H+ + Phosphate | cytosol | 6.3.1.11 | WP_042644599.1 | -
GGPTRCO: Gamma glutamyl putrescine oxidase | Gamma-glutamyl-putrescine + H2O + O2 => Gamma-glutamyl-gamma-butyraldehyde + Hydrogen peroxide + Ammonium | cytosol | - | WP_042639830.1 | -
HEX4: Hexokinase (D-mannose:ATP) | ATP + D-Mannose => ADP + H+ + D-Mannose 6-phosphate | cytosol | 2.7.1.7 | WP_042641201.1 | -
MN6PP: Mannose 6-phosphate phosphatase | H2O + D-Mannose 6-phosphate => D-Mannose + Phosphate | cytosol | - | WP_042637951.1 | -

Genes: WP_033129882.1, WP_042641415.1, WP_042642319.1, WP_042639638.1, WP_042637959.1, WP_042638519.1, WP_042644178.1, WP_042640012.1, WP_042641998.1, WP_042642337.1, WP_042643457.1, WP_042639326.1, WP_042642026.1, WP_042639686.1, WP_042640242.1, WP_042641523.1, WP_042643126.1, WP_042639450.1, WP_042644523.1, WP_033129651.1, WP_042640172.1, WP_042640789.1, WP_042641917.1, WP_042641942.1, WP_042642577.1, WP_042642796.1, WP_042644825.1, WP_042642092.1, WP_042640478.1, WP_042638762.1, WP_005303128.1, WP_042639847.1, WP_042643480.1, WP_042643482.1, WP_042643484.1, WP_042644240.1, WP_042643228.1, WP_042637951.1, WP_042641915.1, WP_042642625.1, WP_042644558.1, WP_042638172.1, WP_042640631.1, WP_042639195.1, WP_042644025.1, WP_042641996.1, WP_042644539.1, WP_042639086.1, WP_042644699.1, WP_042638794.1, WP_042644615.1, WP_042642931.1, WP_042639830.1, WP_042644599.1, WP_042641793.1, WP_042639211.1, WP_042641201.1, WP_042644560.1, WP_042639345.1, WP_042644531.1, WP_042642575.1, WP_042643029.1, WP_042639940.1, WP_042640556.1, WP_042640554.1, WP_042640552.1, WP_042641451.1, WP_042642955.1, WP_042638046.1, WP_042638632.1, WP_042643873.1, WP_042638995.1, WP_042642335.1, WP_042638119.1, WP_042638186.1, WP_042638488.1, WP_042642930.1, WP_042643950.1, WP_042641970.1, WP_042643822.1, WP_042643232.1, WP_042644750.1, WP_042638236.1, WP_042639281.1, WP_042639454.1, WP_042639452.1, WP_042640028.1, WP_042641214.1, WP_042644930.1, WP_042639504.1, WP_042639858.1, WP_042641663.1, WP_042644535.1, WP_042644537.1